Translation factors in Phototrophicus methaneseepsis ZRK33

Genome GCF_015500095.1 (Chloroflexota); 11 of 21 orthologous groups present.

- TufA, Translation elongation factor EF-Tu, a GTPase (COG0050): G4Y79_RS10610 (WP_195172862.1, 399 aa)
- Pth, Peptidyl-tRNA hydrolase (COG0193; EC 3.1.1.29): G4Y79_RS10480 (WP_195172837.1, 343 aa)
  an N-acyl-L-alpha-aminoacyl-tRNA + H2O = an N-acyl-L-amino acid + a tRNA + H(+)
- PrfA, Protein chain release factor RF1 (COG0216): G4Y79_RS02175 (WP_195171271.1, 356 aa)
- Efp, Translation elongation factor P (EF-P)/translation initiation factor 5A (eIF-5A) (COG0231): G4Y79_RS23810 (WP_195170743.1, 187 aa)
- Tsf, Translation elongation factor EF-Ts (COG0264): G4Y79_RS03310 (WP_195171491.1, 209 aa)
- InfC, Translation initiation factor IF-3 (COG0290): G4Y79_RS20330 (WP_275944776.1, 173 aa)
- InfA, Translation initiation factor IF-1 (COG0361): G4Y79_RS19645 (WP_195169951.1, 79 aa)
- FusA, Translation elongation factor EF-G, a GTPase (COG0480): G4Y79_RS10605 (WP_195172861.1, 700 aa), G4Y79_RS19165 (WP_195169861.1, 691 aa)
- InfB, Translation initiation factor IF-2, a GTPase (COG0532): G4Y79_RS18005 (WP_195169641.1, 600 aa)
- PrfB, Protein chain release factor PrfB (COG1186): G4Y79_RS17275 (WP_195169509.1, 364 aa)
- eRF1, Peptide chain release factor 1 (eRF1) (COG1503): G4Y79_RS21245 (WP_195170252.1, 366 aa)
Not found in this genome: SUI1 (COG0023), SUI2 (COG1093), GCD2 (COG1184), GCD7 (COG1601), TIF6 (COG1976), EFB1 (COG2092), SelB (COG3276), PrfC (COG4108), TEF1 (COG5256), GCD11 (COG5257)
